A KEGG organism pathway
Organism: Phaeobacter piscinae (Prokaryotes > Bacteria > Alphaproteobacteria > Phaeobacter)
Genes are placed on KEGG's reference pathway by orthology. The organism may not use every step.

Reaction sequence 1:
Step 1: Pyruvate + Thiamin diphosphate => 2-(alpha-Hydroxyethyl)thiamine diphosphate. Pyruvate + Thiamin diphosphate <=> 2-(alpha-Hydroxyethyl)thiamine diphosphate + CO2 (R00014, EC 1.2.4.1). Catalysed by pyruvate dehydrogenase E1 component subunit alpha: pdhA_1 (PhaeoP14_01653); pyruvate dehydrogenase E1 component subunit beta: pdhB_1 (PhaeoP14_01654); pyruvate dehydrogenase E1 component: PhaeoP14_01561.
Step 2: 2-(alpha-Hydroxyethyl)thiamine diphosphate + Enzyme N6-(lipoyl)lysine <=> [Dihydrolipoyllysine-residue acetyltransferase] S-acetyldihydrolipoyllysine + Thiamin diphosphate (R03270, EC 1.2.4.1). Catalysed by pyruvate dehydrogenase E1 component subunit alpha: pdhA_1; pyruvate dehydrogenase E1 component subunit beta: pdhB_1; pyruvate dehydrogenase E1 component: PhaeoP14_01561.
Step 3: [Dihydrolipoyllysine-residue acetyltransferase] S-acetyldihydrolipoyllysine <=> Acetyl-CoA + Enzyme N6-(dihydrolipoyl)lysine. Acetyl-CoA + Enzyme N6-(dihydrolipoyl)lysine <=> CoA + [Dihydrolipoyllysine-residue acetyltransferase] S-acetyldihydrolipoyllysine (R02569, EC 2.3.1.12). Catalysed by pyruvate dehydrogenase E2 component (dihydrolipoyllysine-residue acetyltransferase): pdhC (PhaeoP14_01655).
- Alternative to steps 1-3: Pyruvate => Acetyl-CoA. Pyruvate + CoA + NAD+ <=> Acetyl-CoA + CO2 + NADH + H+ (R00209, EC 1.2.1.104). Catalysed by pyruvate dehydrogenase E1 component subunit alpha: pdhA_1; pyruvate dehydrogenase E1 component subunit beta: pdhB_1; pyruvate dehydrogenase E1 component: PhaeoP14_01561; dihydrolipoyl dehydrogenase: lpd2 (PhaeoP14_00275), lpdA2 (PhaeoP14_01637), lpdA (PhaeoP14_03797); pyruvate dehydrogenase E2 component (dihydrolipoyllysine-residue acetyltransferase): pdhC.
Step 4: Enzyme N6-(dihydrolipoyl)lysine <=> Enzyme N6-(lipoyl)lysine. Enzyme N6-(dihydrolipoyl)lysine + NAD+ <=> Enzyme N6-(lipoyl)lysine + NADH + H+ (R07618, EC 1.8.1.4). Catalysed by dihydrolipoyl dehydrogenase: lpd2, lpdA2, lpdA.

Reaction sequence 2:
Step 1: Acetyl-CoA <=> Acetyl phosphate. Acetyl-CoA + Orthophosphate <=> CoA + Acetyl phosphate (R00230, EC 2.3.1.8). Catalysed by phosphate acetyltransferase: PhaeoP14_02658.
Step 2: Acetyl phosphate <=> Acetate. ATP + Acetate <=> ADP + Acetyl phosphate (R00315, EC 2.7.2.1). Catalysed by acetate kinase: ackA (PhaeoP14_02657).

Reaction sequence 3:
Step 1: (S)-Malate <=> Pyruvate + CO2. (S)-Malate + NADP+ <=> Pyruvate + CO2 + NADPH + H+ (R00216, EC 1.1.1.40). Catalysed by malate dehydrogenase (oxaloacetate-decarboxylating)(NADP+): dme (PhaeoP14_01111), tme (PhaeoP14_03308).
Step 2: Pyruvate <=> Phosphoenolpyruvate. ATP + Pyruvate + Orthophosphate <=> AMP + Phosphoenolpyruvate + Diphosphate (R00206, EC 2.7.9.1). Catalysed by pyruvate, orthophosphate dikinase: ppdK (PhaeoP14_00573).

Further reactions:
- Oxaloacetate <=> (S)-Malate. (S)-Malate + NAD+ <=> Oxaloacetate + NADH + H+ (R00342, EC 1.1.1.37). Catalysed by malate dehydrogenase: mdh (PhaeoP14_00282).
- Phosphoenolpyruvate => Pyruvate. ATP + Pyruvate <=> ADP + Phosphoenolpyruvate (R00200, EC 2.7.1.40). Catalysed by pyruvate kinase: pykA (PhaeoP14_00617).
- Acetate <=> Acetyl adenylate. ATP + Acetate <=> Diphosphate + Acetyl adenylate (R00316, EC 6.2.1.1). Catalysed by acetyl-CoA synthetase: PhaeoP14_00949, acs (PhaeoP14_01214).
- Acetyl adenylate <=> Acetyl-CoA. Acetyl adenylate + CoA <=> AMP + Acetyl-CoA (R00236, EC 6.2.1.1). Catalysed by acetyl-CoA synthetase: PhaeoP14_00949, acs.
- Acetyl-CoA => Acetoacetyl-CoA. 2 Acetyl-CoA <=> CoA + Acetoacetyl-CoA (R00238, EC 2.3.1.9). Catalysed by acetyl-CoA C-acetyltransferase: phaA (PhaeoP14_00260), fadA2 (PhaeoP14_01123), PhaeoP14_03116, PhaeoP14_03242.
- Acetyl-CoA => (S)-Malate. (S)-Malate + CoA <=> Acetyl-CoA + H2O + Glyoxylate (R00472, EC 2.3.3.9). Catalysed by malate synthase: glcB (PhaeoP14_00909).
- Pyruvate => Oxaloacetate. ATP + Pyruvate + HCO3- <=> ADP + Orthophosphate + Oxaloacetate (R00344, EC 6.4.1.1). Catalysed by pyruvate carboxylase: pyc (PhaeoP14_00862).
- Acetyl-CoA => Malonyl-CoA. ATP + Acetyl-CoA + HCO3- <=> ADP + Orthophosphate + Malonyl-CoA (R00742, EC 6.4.1.2). Catalysed by acetyl-CoA carboxylase, biotin carboxylase subunit: accC (PhaeoP14_01179); acetyl-CoA carboxylase carboxyl transferase subunit alpha: accA (PhaeoP14_02825); acetyl-CoA carboxylase carboxyl transferase subunit beta: accD (PhaeoP14_00079); acetyl-CoA carboxylase biotin carboxyl carrier protein: PhaeoP14_01180.
- Acetyl-CoA => alpha-Isopropylmalate. alpha-Isopropylmalate + CoA <=> Acetyl-CoA + 3-Methyl-2-oxobutanoic acid + H2O (R01213, EC 2.3.3.13). Catalysed by 2-isopropylmalate synthase: PhaeoP14_01548, leuA_1 (PhaeoP14_02391).
- (R)-Lactate => Pyruvate. (R)-Lactate + 2 Ferricytochrome c <=> Pyruvate + 2 Ferrocytochrome c + 2 H+ (R00197, EC 1.1.2.4). Catalysed by D-lactate dehydrogenase (cytochrome): PhaeoP14_02585.
- Oxaloacetate <=> Phosphoenolpyruvate. ATP + Oxaloacetate <=> ADP + Phosphoenolpyruvate + CO2 (R00341, EC 4.1.1.49). Catalysed by phosphoenolpyruvate carboxykinase (ATP): pckA (PhaeoP14_02939).
- Phosphoenolpyruvate => Pyruvate. Nucleoside triphosphate + Pyruvate <=> NDP + Phosphoenolpyruvate (R02320, EC 2.7.1.40). Catalysed by pyruvate kinase: pykA.
- (S)-Malate <=> Fumarate. (S)-Malate <=> Fumarate + H2O (R01082, EC 4.2.1.2). Catalysed by fumarate hydratase, class II: fumC (PhaeoP14_01274).
- (S)-Lactate => Pyruvate. (S)-Lactate + 2 Ferricytochrome c <=> Pyruvate + 2 Ferrocytochrome c + 2 H+ (R00196, EC 1.1.2.3). Catalysed by L-lactate dehydrogenase (cytochrome): lldD1 (PhaeoP14_00411), lldD2 (PhaeoP14_00863).
- Acetaldehyde <=> Acetyl-CoA. Acetaldehyde + CoA + NAD+ <=> Acetyl-CoA + NADH + H+ (R00228, EC 1.2.1.10). Catalysed by acetaldehyde dehydrogenase: bphJ (PhaeoP14_03832).
- Acetaldehyde <=> Acetate. Acetaldehyde + NAD+ + H2O <=> Acetate + NADH + H+ (R00710, EC 1.2.1.3). Catalysed by aldehyde dehydrogenase (NAD+): PhaeoP14_00036, PhaeoP14_03080, PhaeoP14_03101, betB (PhaeoP14_03484), PhaeoP14_03605, PhaeoP14_03820.
- Ethanol <=> Acetaldehyde. Ethanol + NAD+ <=> Acetaldehyde + NADH + H+ (R00754, EC 1.1.1.1). Catalysed by S-(hydroxymethyl)glutathione dehydrogenase / alcohol dehydrogenase: frmA_1 (PhaeoP14_00170), frmA_2 (PhaeoP14_03706), frmA_3 (PhaeoP14_03721).
- (R)-S-Lactoylglutathione => (R)-Lactate. (R)-S-Lactoylglutathione + H2O <=> Glutathione + (R)-Lactate (R01736, EC 3.1.2.6). Catalysed by hydroxyacylglutathione hydrolase: PhaeoP14_02300.
- (R)-Lactaldehyde <=> Methylglyoxal. (R)-Lactaldehyde + NAD+ <=> Methylglyoxal + NADH + H+ (R02527, EC 1.1.1.79). Catalysed by glyoxylate/hydroxypyruvate reductase: PhaeoP14_02402.
- (R)-S-Lactoylglutathione <=> Methylglyoxal. (R)-S-Lactoylglutathione <=> Glutathione + Methylglyoxal (R02530, EC 4.4.1.5). Catalysed by lactoylglutathione lyase: PhaeoP14_00248, PhaeoP14_01932, PhaeoP14_03103.

This pathway is Pyruvate metabolism - Phaeobacter piscinae.
KEGG pathway ppic00620
Class: Metabolism > Carbohydrate metabolism

Modules complete in this genome:
- Phosphate acetyltransferase-acetate kinase pathway, acetyl-CoA => acetate (M00579)
- Pyruvate oxidation, pyruvate => acetyl-CoA (M00307)
- CAM (Crassulacean acid metabolism), light (M00169)
